A KEGG organism pathway
Organism: Pseudomonas oryziphila (Prokaryotes > Bacteria > other Gammaproteobacteria > Pseudomonas)
Derived from the reference map by orthology, which does not show that the pathway is active here.

## Interactions and regulation (reference wiring, genes placed by orthology)
* ptsP activates EJA05_23740 [fruA] by phosphorylation.
* pfkB is linked to beta-D-Fructose 1,6-bisphosphate (relation type not given).
* ptsP activates EJA05_22805 [ptsO] by phosphorylation.
* EJA05_22805 [ptsO] activates ptsN by phosphorylation.
* Nitrogen is linked to ptsN (relation type not given).

## Genes
* ptsP (EJA05_23750): phosphoenolpyruvate--protein phosphotransferase [K23993; EC 2.7.3.9, 2.7.1.202]
* EJA05_23740: PTS fructose-like transporter subunit IIB [K02770; EC 2.7.1.202]
* pfkB (EJA05_23745): 1-phosphofructokinase [K00882; EC 2.7.1.56]
* ptsP (EJA05_26895): phosphoenolpyruvate-protein phosphotransferase PtsP [K08484; EC 2.7.3.9]
* EJA05_22805: HPr family phosphocarrier protein [K08485]
* ptsN (EJA05_22795): PTS IIA-like nitrogen-regulatory protein PtsN [K02806; EC 2.7.1.-]

Name of this pathway: Phosphotransferase system (PTS) - Pseudomonas oryziphila
KEGG pathway pory02060
Class: Environmental Information Processing > Membrane transport

The phosphoenolpyruvate (PEP)-dependent phosphotransferase system (PTS) is a major mechanism used by bacteria for uptake of carbohydrates, particularly hexoses, hexitols, and disaccharides, where the source of energy is from PEP. The PTS consists of two general components, enzyme I (EI) and histidine phosphocarrier protein (HPr), and of membrane-bound sugar specific permeases (enzymes II). Each enzyme II (EII) complex consists of one or two hydrophobic integral membrane domains (domains C and D) and two hydrophilic domains (domains A and B). EII complexes may exist as distinct proteins or as a single multidomain protein. The PTS catalyzes the uptake of carbohydrates and their conversion into their respective phosphoesters during transport. There are four successive phosphoryl transfers in the PTS. Initial autophosphorylation of EI, using PEP as a substrate, is followed by transfer of the phosphoryl group from EI to HPr. EIIA catalyzes the self-phosphoryl transfer from HPr after which the phosphoryl group is transferred to histidine or cysteine residues of EIIB. The sugar is transported through the membrane-bound EIIC and is phosphorylated by the appropriate sugar-specific EIIB.
